MapMan bin: Phytohormone action > signalling peptides > NCRP (non-cysteine-rich-peptide) category > PNP-peptide activity
Species: Fragaria vesca
Database: MapMan bin assignment (PLAZA 5.0)
Identifier: 11.10.1.12
Parent bin: Phytohormone action > signalling peptides > NCRP (non-cysteine-rich-peptide) category
Child terms with annotated genes: Phytohormone action > signalling peptides > NCRP (non-cysteine-rich-peptide) category > PNP-peptide activity > PNP precursor polypeptide (4); Phytohormone action > signalling peptides > NCRP (non-cysteine-rich-peptide) category > PNP-peptide activity > PNP peptide receptor (PNP-R) (2)

Phytohormone action > signalling peptides > NCRP (non-cysteine-rich-peptide) category > PNP-peptide activity > PNP precursor polypeptide (4):
FvH4_1g03970, FvH4_2g29730, FvH4_4g09540, FvH4_6g06300

Phytohormone action > signalling peptides > NCRP (non-cysteine-rich-peptide) category > PNP-peptide activity > PNP peptide receptor (PNP-R) (2):
FvH4_2g00740, FvH4_4g37290
